AGORA2 Corynebacterium provencense DSM 101074: Thiamine metabolism
Organism: Corynebacterium provencense DSM 101074
10 reactions and 8 genes.

1. 4-amino-2-methyl-5-phosphomethylpyrimidine synthetase (AMPMS2)
   5-amino-1-(5-phospho-D-ribosyl)imidazole + H2O + NAD+ => 4-Amino-2-methyl-5-phosphomethylpyrimidine + 2 Formate + 3 H+ + NADH  (cytosol)
   Genes: BN3906_RS06365

2. phosphomethylpyrimidine kinase (PMPK), EC 2.7.4.7
   4-Amino-2-methyl-5-phosphomethylpyrimidine + ATP => 2-Methyl-4-amino-5-hydroxymethylpyrimidine diphosphate + ADP  (cytosol)
   Genes: BN3906_RS09360

3. thiamine-phosphate diphosphorylase (TMPPP), EC 2.5.1.3
   2-Methyl-4-amino-5-hydroxymethylpyrimidine diphosphate + 4-Methyl-5-(2-phosphoethyl)-thiazole + H+ => Diphosphate + Thiamin monophosphate  (cytosol)
   Genes: BN3906_RS12720

4. thiamine-phosphate kinase (TMPK), EC 2.7.4.16
   ATP + Thiamin monophosphate => ADP + Thiamine diphosphate  (cytosol)
   Genes: BN3906_RS00815

5. 4-amino-2-methyl-5-phosphomethylpyrimidine synthetase (AMPMS3)
   5-amino-1-(5-phospho-D-ribosyl)imidazole + S-Adenosyl-L-methionine => 4-Amino-2-methyl-5-phosphomethylpyrimidine + carbon monoxide + 5-Deoxyadenosine + Formate + 2 H+ + L-methionine  (cytosol)
   Genes: BN3906_RS06365

6. Glycine oxidase (GLYO), EC 1.4.3.19
   Glycine + O2 => Hydrogen peroxide + Iminoglycine  (cytosol)
   Genes: BN3906_RS12725

7. Glycine oxidase (GLYO1), EC 1.4.3.19, 1.4.3.3
   Glycine + H2O + O2 => glyoxylate + Hydrogen peroxide + Ammonium  (cytosol)
   Genes: BN3906_RS12725 or BN3906_RS11400

8. thiaminase (TMN), EC 3.5.99.2
   H2O + Thiamin => 4-Amino-5-hydroxymethyl-2-methylpyrimidine + 4-Methyl-5-(2-hydroxyethyl)-thiazole + H+  (cytosol)
   Genes: BN3906_RS02070

9. hydroxymethylpyrimidine kinase (ATP) (HMPK1), EC 2.7.1.49
   4-Amino-5-hydroxymethyl-2-methylpyrimidine + ATP => 4-Amino-2-methyl-5-phosphomethylpyrimidine + ADP + H+  (cytosol)
   Genes: BN3906_RS09360

10. hydroxyethylthiazole kinase (HETZK), EC 2.7.1.50
   4-Methyl-5-(2-hydroxyethyl)-thiazole + ATP => 4-Methyl-5-(2-phosphoethyl)-thiazole + ADP + H+  (cytosol)
   Genes: BN3906_RS06130

Genes: BN3906_RS06365, BN3906_RS12725, BN3906_RS11400, BN3906_RS06130, BN3906_RS09360, BN3906_RS02070, BN3906_RS00815, BN3906_RS12720